A KEGG organism pathway
Organism: Actinobacillus suis ATCC 33415 (Prokaryotes > Bacteria > other Gammaproteobacteria > Actinobacillus)
Projected from a reference pathway through KEGG orthologs, so not all of it need apply to this organism.

[Reactions]
  L-Glutamate => L-Glutamyl 5-phosphate. ATP + L-Glutamate <=> ADP + L-Glutamyl 5-phosphate (R00239, EC 2.7.2.11). Catalysed by glutamate 5-kinase: ASU1_05300.
  L-Glutamyl 5-phosphate => L-Glutamate 5-semialdehyde. L-Glutamate 5-semialdehyde + Orthophosphate + NADP+ <=> L-Glutamyl 5-phosphate + NADPH + H+ (R03313, EC 1.2.1.41). Catalysed by glutamate-5-semialdehyde dehydrogenase: proA (ASU1_07505).

This pathway is Carbapenem biosynthesis - Actinobacillus suis ATCC 33415.
KEGG pathway ass00332
Class: Metabolism > Biosynthesis of other secondary metabolites
